3-phenylpropanoate degradation in Eoetvoesiella caeni

Class: Aromatic compound metabolism. Proteins placed by automatic annotation (unreviewed entries).

Member: 3-carboxyethylcatechol 2,3-dioxygenase (EC 1.13.11.16). Genes: mhpB (DFR37_106187, A0A366HB97)
  3-(2,3-dihydroxyphenyl)propanoate + O2 = (2Z,4E)-2-hydroxy-6-oxonona-2,4-dienedioate + H(+) [RHEA:23840]
  (2E)-3-(2,3-dihydroxyphenyl)prop-2-enoate + O2 = (2Z,4E,7E)-2-hydroxy-6-oxonona-2,4,7-trienedioate + H(+) [RHEA:25054]
